Organism: Lupinus albus
Source: MapMan bin assignment (PLAZA 5.0)

Genes assigned to this bin (1):
- Lalb_Chr01g0015281

MapMan bin: Protein modification > acetylation > NatC N-terminal acetylase complex > catalytic component NAA30
Identifier: 18.2.3.1
Parent bin: Protein modification > acetylation > NatC N-terminal acetylase complex
